# Chromatin organisation > DNA methylation > ROS1-mediated DNA demethylation > regulatory factor (MEM1)

Organism: Cucumis sativus L.
Source: MapMan bin assignment (PLAZA 5.0)

Genes assigned to this bin (1):
- CsaV3_1G006430

Identifier: 12.5.3.3
Parent bin: Chromatin organisation > DNA methylation > ROS1-mediated DNA demethylation
